IMP biosynthesis via de novo pathway in Papilio machaon

Class: Purine metabolism. Proteins placed by automatic annotation (unreviewed entries).

Sub-pathway: 5-amino-1-(5-phospho-D-ribosyl)imidazole-4-carboxamide from 5-amino-1-(5-phospho-D-ribosyl)imidazole-4-carboxylate
Step 2 of 2: adenylosuccinate lyase (EC 4.3.2.2). Genes: RR48_03050 (A0A0N1PHN5)
  (2S)-2-[5-amino-1-(5-phospho-beta-D-ribosyl)imidazole-4-carboxamido]succinate = 5-amino-1-(5-phospho-beta-D-ribosyl)imidazole-4-carboxamide + fumarate [RHEA:23920]
  N(6)-(1,2-dicarboxyethyl)-AMP = fumarate + AMP [RHEA:16853]

Sub-pathway: IMP from 5-formamido-1-(5-phospho-D-ribosyl)imidazole-4-carboxamide
Step 1 of 1: IMP cyclohydrolase (EC 3.5.4.10); phosphoribosylaminoimidazolecarboxamide formyltransferase (EC 2.1.2.3). Genes: RR48_12476 (A0A194RNR3)
  IMP + H2O = 5-formamido-1-(5-phospho-D-ribosyl)imidazole-4-carboxamide [RHEA:18445]
  (6R)-10-formyltetrahydrofolate + 5-amino-1-(5-phospho-beta-D-ribosyl)imidazole-4-carboxamide = 5-formamido-1-(5-phospho-D-ribosyl)imidazole-4-carboxamide + (6S)-5,6,7,8-tetrahydrofolate [RHEA:22192]
  10-formyldihydrofolate + 5-amino-1-(5-phospho-beta-D-ribosyl)imidazole-4-carboxamide = 5-formamido-1-(5-phospho-D-ribosyl)imidazole-4-carboxamide + 7,8-dihydrofolate [RHEA:59144]

Sub-pathway: N(1)-(5-phospho-D-ribosyl)glycinamide from 5-phospho-alpha-D-ribose 1-diphosphate
Step 1 of 2: amidophosphoribosyltransferase (EC 2.4.2.14). Genes: RR48_02523 (A0A0N0PEH1)
  5-phospho-beta-D-ribosylamine + L-glutamate + diphosphate = 5-phospho-alpha-D-ribose 1-diphosphate + L-glutamine + H2O [RHEA:14905]

Not placed at a step:
Other members. Genes: RR48_02524 (A0A0N1ICP2), RR48_08154 (A0A194RFG4), RR48_08153 (A0A194RG48)
